L-proline degradation into L-glutamate in Dongia mobilis

Class: Amino-acid degradation. Proteins placed by automatic annotation (unreviewed entries).

Sub-pathway: L-glutamate from L-proline
Step 2 of 2: L-glutamate gamma-semialdehyde dehydrogenase (EC 1.2.1.88); proline dehydrogenase (EC 1.5.5.2). Genes: A8950_3304 (A0A4R6WJ50)
  L-glutamate 5-semialdehyde + NAD(+) + H2O = L-glutamate + NADH + 2 H(+) [RHEA:30235]
  L-proline + a quinone = (S)-1-pyrroline-5-carboxylate + a quinol + H(+) [RHEA:23784]
